One subsystem of EMBL GEMs Thermoactinomyces vulgaris NRRL F 5595, a genome-scale metabolic model of Thermoactinomyces vulgaris NRRL F 5595: 9 reactions and 6 genes.
The model file names no subsystems; reactions are grouped by the subsystem or pathway that their identifiers have in BiGG, VMH, KEGG or MetaCyc, so a group may be only a fragment of its pathway.

1. Murein D,D-carboxypeptidase (murein5p3p) (periplasm), EC 3.4.16.4
   H2O + Two linked disacharide pentapeptide and tripeptide murein units (uncrosslinked, middle of chain) => D-Alanine + Two linked disacharide tetrapeptide and tripeptide murein units (uncrosslinked, middle of chain)  (periplasm)
   Genes: WP_022736850.1 or WP_022737270.1 or WP_022738401.1

2. Murein L,D-carboxypeptidase (murein4p3p) (periplasm), EC 3.4.17.13
   H2O + Two linked disacharide tetrapeptide and tripeptide murein units (uncrosslinked, middle of chain) => D-Alanine + Two linked disacharide tripeptide murein units (uncrosslinked, middle of chain)  (periplasm)

3. Murein polymerizing transglycosylase
   2 Undecaprenyl-diphospho-N-acetylmuramoyl-(N-acetylglucosamine)-L-ala-D-glu-meso-2,6-diaminopimeloyl-D-ala-D-ala [cytosol] => 2 H+ [cytosol] + 2 Undecaprenyl diphosphate [cytosol] + Two linked disacharide pentapeptide murein units (uncrosslinked, middle of chain) [periplasm]
   Genes: WP_022736462.1 or WP_054095809.1

4. Murein crosslinking transpeptidase 1A:(A2pm->D-ala) (periplasm)
   Two linked disacharide pentapeptide murein units (uncrosslinked, middle of chain) => D-Alanine + Two disacharide linked murein units, pentapeptide crosslinked tetrapeptide (A2pm->D-ala) (middle of chain)  (periplasm)
   Genes: WP_022736784.1

5. Murein D,D-carboxypeptidase (murein5px4p) (periplasm), EC 3.4.16.4
   H2O + Two disacharide linked murein units, pentapeptide crosslinked tetrapeptide (A2pm->D-ala) (middle of chain) => D-Alanine + Two disacharide linked murein units, tetrapeptide corsslinked tetrapeptide (A2pm->D-ala) (middle of chain)  (periplasm)
   Genes: WP_022736850.1 or WP_022737270.1 or WP_022738401.1

6. Murein crosslinking transpeptidase 1B:(A2pm->A2pm) (periplasm)
   Two linked disacharide pentapeptide murein units (uncrosslinked, middle of chain) => D-Alanyl-D-alanine + Two disacharide linked murein units, pentapeptide corsslinked tripeptide (A2pm->A2pm) (middle of chain)  (periplasm)
   Genes: WP_022736784.1

7. Murein D,D-carboxypeptidase (murein5p5p) (periplasm), EC 3.4.16.4
   H2O + Two linked disacharide pentapeptide murein units (uncrosslinked, middle of chain) => D-Alanine + Two linked disacharide pentapeptide and tetrapeptide murein units (uncrosslinked, middle of chain)  (periplasm)
   Genes: WP_022736850.1 or WP_022737270.1 or WP_022738401.1

8. Murein D,D-carboxypeptidase (murein5p4p) (periplasm), EC 3.4.16.4
   H2O + Two linked disacharide pentapeptide and tetrapeptide murein units (uncrosslinked, middle of chain) => D-Alanine + Two linked disacharide tetrapeptide murein units (uncrosslinked, middle of chain)  (periplasm)
   Genes: WP_022736850.1 or WP_022737270.1 or WP_022738401.1

9. Murein L,D-carboxypeptidase (murein4p4p) (periplasm), EC 3.4.17.13
   H2O + Two linked disacharide tetrapeptide murein units (uncrosslinked, middle of chain) => D-Alanine + Two linked disacharide tetrapeptide and tripeptide murein units (uncrosslinked, middle of chain)  (periplasm)

Subsystem: Murein Biosynthesis